One subsystem of EMBL GEMs Thermophagus xiamenensis HS1, a genome-scale metabolic model of Thermophagus xiamenensis HS1: 115 reactions and 95 genes.
The model file names no subsystems; reactions are grouped by the subsystem or pathway that their identifiers have in BiGG, VMH, KEGG or MetaCyc, so a group may be only a fragment of its pathway.

- Chorismate + L-Glutamine => 4-amino-4-deoxychorismate + L-Glutamate in the cytosol. 4-amino-4-deoxychorismate synthase (EC 2.6.1.85), encoded by WP_010528790.1 or (WP_010527324.1 and WP_010528790.1).
- 4-amino-4-deoxychorismate => 4-Aminobenzoate + H+ + Pyruvate in the cytosol. 4-aminobenzoate synthase (EC 4.1.3.38), encoded by WP_010526046.1 or WP_010526875.1 or WP_010528790.1.
- 4-Aminobenzoate + 6-hydroxymethyl-dihydropterin pyrophosphate => Dihydropteroate + Diphosphate in the cytosol. Dihydropteroate synthase (EC 2.5.1.15), encoded by WP_010526130.1.
- ATP + Dihydropteroate + L-Glutamate => ADP + 7,8-Dihydrofolate + H+ + Phosphate in the cytosol. Dihydrofolate synthase (EC 6.3.2.17), encoded by WP_010526439.1.
- 7,8-Dihydrofolate + H+ + NADPH <=> NADP+ + 5,6,7,8-Tetrahydrofolate in the cytosol. Dihydrofolate reductase (EC 1.5.1.3), encoded by WP_010527586.1.
- Glyceraldehyde 3-phosphate + H+ + Pyruvate => CO2 + 1-deoxy-D-xylulose 5-phosphate in the cytosol. 1-deoxy-D-xylulose 5-phosphate synthase (EC 2.2.1.7), encoded by WP_010528743.1.
- 1-deoxy-D-xylulose 5-phosphate + H+ + NADPH => 2-C-methyl-D-erythritol 4-phosphate + NADP+ in the cytosol. 1-deoxy-D-xylulose reductoisomerase (EC 1.1.1.267), encoded by WP_010526190.1.
- 2-C-methyl-D-erythritol 4-phosphate + CTP + H+ => 4-(cytidine 5'-diphospho)-2-C-methyl-D-erythritol + Diphosphate in the cytosol. 2-C-methyl-D-erythritol 4-phosphate cytidylyltransferase (EC 2.7.7.60), encoded by WP_010527595.1.
- 4-(cytidine 5'-diphospho)-2-C-methyl-D-erythritol + ATP => 2-phospho-4-(cytidine 5'-diphospho)-2-C-methyl-D-erythritol + ADP + H+ in the cytosol. 4-(cytidine 5'-diphospho)-2-C-methyl-D-erythritol kinase (EC 2.7.1.148), encoded by WP_010526494.1.
- 2-phospho-4-(cytidine 5'-diphospho)-2-C-methyl-D-erythritol => 2-C-methyl-D-erythritol 2,4-cyclodiphosphate + CMP in the cytosol. 2-C-methyl-D-erythritol 2,4-cyclodiphosphate synthase (EC 4.6.1.12), encoded by WP_010527016.1.
- 2-C-methyl-D-erythritol 2,4-cyclodiphosphate + NADH => 1-hydroxy-2-methyl-2-(E)-butenyl 4-diphosphate + H2O + NAD+ in the cytosol. 2C-methyl-D-erythritol 2,4 cyclodiphosphate dehydratase, no gene assigned.
- H+ + 1-hydroxy-2-methyl-2-(E)-butenyl 4-diphosphate + NADH => Dimethylallyl diphosphate + H2O + NAD+ in the cytosol. 1-hydroxy-2-methyl-2-(E)-butenyl 4-diphosphate reductase (dmpp) (EC 1.17.1.2), encoded by WP_010526112.1 or WP_010527619.1.
- Dimethylallyl diphosphate + Isopentenyl diphosphate => Geranyl diphosphate + Diphosphate in the cytosol. Dimethylallyltranstransferase (EC 2.5.1.1), encoded by WP_010527630.1 or WP_010527713.1.
- Geranyl diphosphate + Isopentenyl diphosphate => Farnesyl diphosphate + Diphosphate in the cytosol. Geranyltranstransferase (EC 2.5.1.10), encoded by WP_010527630.1 or WP_010527713.1.
- Farnesyl diphosphate + 5 Isopentenyl diphosphate => All-trans-Octaprenyl diphosphate + 5 Diphosphate in the cytosol. Octaprenyl pyrophosphate synthase (EC 2.5.1.90), encoded by WP_010527713.1.
- 1,4-Dihydroxy-2-naphthoate + H+ + All-trans-Octaprenyl diphosphate => 2-Demethylmenaquinol 8 + CO2 + Diphosphate in the cytosol. 1,4-dihydroxy-2-naphthoate octaprenyltransferase (EC 2.5.1.74), encoded by WP_010526082.1.
- 2-Demethylmenaquinol 8 + S-Adenosyl-L-methionine => S-Adenosyl-L-homocysteine + H+ + Menaquinol 8 in the cytosol. S-adenosylmethione:2-demthylmenaquinole methyltransferase (menaquinone 8) (EC 2.1.1.163), encoded by WP_010528833.1.
- Farnesyl diphosphate + 8 Isopentenyl diphosphate => 8 Diphosphate + Undecaprenyl diphosphate in the cytosol. Undecaprenyl diphosphate synthase (EC 2.5.1, 2.5.1.31, 2.5.1.), encoded by WP_010527346.1.
- Isopentenyl diphosphate <=> Dimethylallyl diphosphate in the cytosol. Isopentenyl-diphosphate D-isomerase (EC 5.3.3.2), encoded by WP_010528018.1 or WP_074964269.1.
- H+ + 1-hydroxy-2-methyl-2-(E)-butenyl 4-diphosphate + NADH => H2O + Isopentenyl diphosphate + NAD+ in the cytosol. 1-hydroxy-2-methyl-2-(E)-butenyl 4-diphosphate reductase (ipdp) (EC 1.17.1.2), encoded by WP_010526112.1 or WP_010527619.1.
- 2-C-methyl-D-erythritol 2,4-cyclodiphosphate + 2 Flavodoxin reduced + H+ => 2 Flavodoxin semi oxidized + 1-hydroxy-2-methyl-2-(E)-butenyl 4-diphosphate + H2O in the cytosol. 2C-methyl-D-erythritol 2,4 cyclodiphosphate dehydratase, no gene assigned.
- 1-deoxy-D-xylulose 5-phosphate + NAD+ + O-Phospho-4-hydroxy-L-threonine => CO2 + H+ + 2 H2O + NADH + Pyridoxine 5'-phosphate + Phosphate in the cytosol. Pyridoxine 5'-phosphate synthase, encoded by WP_010526196.1 and WP_010527342.1.
- O2 + Pyridoxine 5'-phosphate => Hydrogen peroxide + Pyridoxal 5'-phosphate in the cytosol. Pyridoxine 5'-phosphate oxidase (EC 1.4.3.5), encoded by WP_010526320.1.
- D-Alanine + Pyridoxal 5'-phosphate => Pyridoxamine 5'-phosphate + Pyruvate in the cytosol. D-alanine transaminase, encoded by WP_010527895.1.
- H2O + Pyridoxamine 5'-phosphate => Phosphate + Pyridoxamine in the cytosol. Hypothetical enyme (EC 3.1.3.74), no gene assigned.
- H2O + O2 + Pyridoxamine 5'-phosphate => Hydrogen peroxide + Ammonium + Pyridoxal 5'-phosphate in the cytosol. Pyridoxamine 5'-phosphate oxidase (EC 1.4.3.5), encoded by WP_010526320.1.
- L-Alanine + Pyridoxal 5'-phosphate => Pyridoxamine 5'-phosphate + Pyruvate in the cytosol. Alanine transaminase, encoded by WP_010527895.1.
- ATP + L-Cysteine + 1-deoxy-D-xylulose 5-phosphate + L-Tyrosine => 4-Methyl-5-(2-phosphoethyl)-thiazole + L-Alanine + AMP + CO2 + H+ + H2O + Diphosphate + 4-Hydroxy-benzyl alcohol in the cytosol. Thiazole phosphate synthesis, encoded by WP_010527886.1 or WP_010528185.1.
- 2-Methyl-4-amino-5-hydroxymethylpyrimidine diphosphate + 4-Methyl-5-(2-phosphoethyl)-thiazole + H+ => Diphosphate + Thiamin monophosphate in the cytosol. Thiamine-phosphate diphosphorylase (EC 2.5.1.3), encoded by WP_010528278.1 or WP_029626682.1.
- ATP + Thiamin monophosphate => ADP + Thiamine diphosphate in the cytosol. Thiamine-phosphate kinase (EC 2.7.4.16), encoded by WP_010528185.1.
- 2-Oxoglutarate + H+ + Thiamine diphosphate => CO2 + Succinate semialdehyde-thiamin diphosphate anion in the cytosol. 2-oxoglutarate decarboxylase (EC 4.1.1.71), no gene assigned.
- Isochorismate + Succinate semialdehyde-thiamin diphosphate anion => 2-Succinyl-6-hydroxy-2,4-cyclohexadiene-1-carboxylate + Pyruvate + Thiamine diphosphate in the cytosol. 2-succinyl-6-hydroxy-2,4-cyclohexadiene 1-carboxylate synthase, encoded by WP_010526792.1.
- 2-Succinyl-6-hydroxy-2,4-cyclohexadiene-1-carboxylate => H2O + O-Succinylbenzoate in the cytosol. O-succinylbenzoate-CoA synthase (EC 4.2.1.113), no gene assigned.
- ATP + CoA + O-Succinylbenzoate => AMP + Diphosphate + O-Succinylbenzoyl-CoA in the cytosol. O-succinylbenzoate-CoA ligase (EC 6.2.1.26), encoded by WP_010526080.1.
- H+ + O-Succinylbenzoyl-CoA => 1,4-dihydroxy-2-napthoyl-CoA + H2O in the cytosol. 1,4-dihydroxy-2-napthoyl-CoA synthase, encoded by WP_010526793.1.
- 1,4-dihydroxy-2-napthoyl-CoA + H2O => CoA + 1,4-Dihydroxy-2-naphthoate + H+ in the cytosol. 1,4-dihydroxy-2-napthoyl-CoA thioesterase, encoded by WP_010528275.1.
- O-Succinylbenzoyl-CoA => CoA + 1,4-Dihydroxy-2-naphthoate in the cytosol. Naphthoate synthase (EC 4.1.3.36), encoded by WP_010526793.1.
- 2 H2O + Thiamine diphosphate => H+ + 2 Phosphate + Thiamin in the cytosol. Acidphosphatase (EC 3.1.3.2), no gene assigned.
- ATP + L-Glutamate + TRNA (Glu) => AMP + L-Glutamyl-tRNA(Glu) + Diphosphate in the cytosol. Glutamyl-tRNA synthetase (EC 6.1.1.24), encoded by WP_010527506.1.
- L-Glutamyl-tRNA(Glu) + H+ + NADPH => L-Glutamate 1-semialdehyde + NADP+ + TRNA (Glu) in the cytosol. Glutamyl-tRNA reductase (EC 1.2.1.70), encoded by WP_010528374.1.
- L-Glutamate 1-semialdehyde <=> 5-Amino-4-oxopentanoate in the cytosol. Glutamate-1-semialdehyde aminotransferase (EC 5.4.3.8), encoded by WP_010528378.1.
- 2 5-Amino-4-oxopentanoate => H+ + 2 H2O + Porphobilinogen in the cytosol. Porphobilinogen synthase (EC 4.2.1.24), encoded by WP_029626694.1.
- H2O + 4 Porphobilinogen => Hydroxymethylbilane + 4 Ammonium in the cytosol. Hydroxymethylbilane synthase (EC 4.3.1.8), encoded by WP_010528375.1.
- Hydroxymethylbilane => H2O + Uroporphyrinogen III in the cytosol. Uroporphyrinogen-III synthase (EC 4.2.1.75), encoded by WP_010528376.1.
- 2 S-Adenosyl-L-methionine + Uroporphyrinogen III => 2 S-Adenosyl-L-homocysteine + Dihydrosirohydrochlorin + H+ in the cytosol. Uroporphyrinogen methyltransferase (EC 2.1.1.107), encoded by WP_010528198.1 or WP_010528376.1.
- Dihydrosirohydrochlorin + NAD+ => H+ + NADH + Sirohydrochlorin in the cytosol. Sirohydrochlorin dehydrogenase (NAD) (EC 1.3.1.76), encoded by WP_010528198.1.
- Fe2+ + Sirohydrochlorin => 3 H+ + Siroheme in the cytosol. Sirohydrochlorin ferrochelatase (EC 4.99.1.4), encoded by WP_010528198.1.
- 4 H+ + Uroporphyrinogen III => 4 CO2 + Coproporphyrinogen III in the cytosol. Uroporphyrinogen decarboxylase (uroporphyrinogen III) (EC 4.1.1.37), encoded by WP_010528379.1.
- Coproporphyrinogen III + 2 H+ + O2 => 2 CO2 + 2 H2O + Protoporphyrinogen IX in the cytosol. Coproporphyrinogen oxidase (O2 required) (EC 1.3.3.3), encoded by WP_010527692.1.
- 1.5 O2 + Protoporphyrinogen IX => 3 H2O + Protoporphyrin in the cytosol. Protoporphyrinogen oxidase (aerobic) (EC 1.3.3.4), encoded by WP_010527616.1.
- Fe2+ + Protoporphyrin => 2 H+ + Protoheme in the cytosol. Ferrochelatase (EC 4.99.1.1), encoded by WP_010528599.1.
- 2 S-Adenosyl-L-methionine + Coproporphyrinogen III => 2 CO2 + 2 5'-Deoxyadenosine + 2 L-Methionine + Protoporphyrinogen IX in the cytosol. Oxygen Independent coproporphyrinogen-III oxidase (EC 1.3.99.22), encoded by WP_010528025.1.
- 5'-Deoxyadenosine + H2O => 5'-deoxyribose + Adenine in the cytosol. 5'-deoxyadenosine nuclosidase, no gene assigned.
- L-Glutamate + 2-Oxo-3-hydroxy-4-phosphobutanoate <=> 2-Oxoglutarate + O-Phospho-4-hydroxy-L-threonine in the cytosol. O-Phospho-4-hydroxy-L-threonine:2-oxoglutarate aminotransferase (EC 2.6.1.52), encoded by WP_010526071.1.
- 2-Oxoglutarate + H+ + Isochorismate => 2-succinyl-5-enolpyruvyl-6-hydroxy-3-cyclohexene-1-carboxylate + CO2 in the cytosol. 2-succinyl-5-enolpyruvyl-6-hydroxy-3-cyclohexene-1-carboxylate synthase (EC 2.2.1.9), encoded by WP_010526792.1.
- 2-succinyl-5-enolpyruvyl-6-hydroxy-3-cyclohexene-1-carboxylate => 2-Succinyl-6-hydroxy-2,4-cyclohexadiene-1-carboxylate + Pyruvate in the cytosol. 2-succinyl-6-hydroxy-2,4-cyclohexadiene 1-carboxylate synthase (EC 4.2.99.20), no gene assigned.
- H2O + O-Phospho-4-hydroxy-L-threonine => 4-Hydroxy-L-threonine + Phosphate in the cytosol. 4-Hydroxy-L-threonine synthase (EC 4.2.3.1), encoded by WP_010528230.1.
- 4-Hydroxy-L-threonine + ATP => ADP + H+ + O-Phospho-4-hydroxy-L-threonine in the cytosol. 4-Hydroxy-L-threonine kinase (EC 2.7.1), no gene assigned.
- L-Aspartate + H+ => Beta-Alanine + CO2 in the cytosol. Aspartate 1-decarboxylase (EC 4.1.1.15), encoded by WP_010526614.1.
- Beta-Alanine + ATP + (R)-Pantoate => AMP + H+ + (R)-Pantothenate + Diphosphate in the cytosol. Pantothenate synthase (EC 6.3.2.1), encoded by WP_010526615.1.
- ATP + (R)-Pantothenate => D-4'-Phosphopantothenate + ADP + H+ in the cytosol. Pantothenate kinase (EC 2.7.1.33), encoded by WP_010528338.1.
- D-4'-Phosphopantothenate + CTP + L-Cysteine => N-((R)-4-Phosphopantothenoyl)-L-cysteine + CMP + H+ + Diphosphate in the cytosol. Phosphopantothenate-cysteine ligase (EC 6.3.2.5), encoded by WP_010528426.1.
- N-((R)-4-Phosphopantothenoyl)-L-cysteine + H+ => CO2 + Pantetheine 4'-phosphate in the cytosol. Phosphopantothenoylcysteine decarboxylase (EC 4.1.1.36), encoded by WP_010528426.1.
- ATP + H+ + Pantetheine 4'-phosphate => Dephospho-CoA + Diphosphate in the cytosol. Pantetheine-phosphate adenylyltransferase (EC 2.7.7.3), encoded by WP_010526984.1.
- ATP + Dephospho-CoA => ADP + CoA + H+ in the cytosol. Dephospho-CoA kinase (EC 2.7.1.24), encoded by WP_010526853.1.
- L-Aspartate + O2 => H+ + Hydrogen peroxide + Iminoaspartate in the cytosol. L-aspartate oxidase (EC 1.4.3.16), no gene assigned.
- Dihydroxyacetone phosphate + Iminoaspartate => 2 H2O + Phosphate + Quinolinate in the cytosol. Quinolinate synthase (EC 2.5.1.72), encoded by WP_010527696.1.
- 2 H+ + 5-Phospho-alpha-D-ribose 1-diphosphate + Quinolinate => CO2 + Nicotinate D-ribonucleotide + Diphosphate in the cytosol. Nicotinate-nucleotide diphosphorylase (carboxylating) (EC 2.4.2.19), encoded by WP_010527536.1.
- Dethiobiotin + 2 Sulfur <=> Biotin + Hydrogen sulfide in the cytosol. Biotin synthase (EC 2.8.1.6), encoded by WP_010528523.1.
- D-Ribulose 5-phosphate => 3,4-dihydroxy-2-butanone 4-phosphate + Formate + H+ in the cytosol. 3,4-Dihydroxy-2-butanone-4-phosphate synthase (EC 4.1.99.12), encoded by WP_010528718.1.
- 4-(1-D-Ribitylamino)-5-aminouracil + 3,4-dihydroxy-2-butanone 4-phosphate => 6,7-Dimethyl-8-(1-D-ribityl)lumazine + 2 H2O + Phosphate in the cytosol. Riboflavin synthase (EC 2.5.1.78), encoded by WP_010528845.1 or (WP_010526638.1 and WP_010528845.1).
- 2 6,7-Dimethyl-8-(1-D-ribityl)lumazine => 4-(1-D-Ribitylamino)-5-aminouracil + Riboflavin in the cytosol. Riboflavin synthase (EC 2.5.1.9), encoded by WP_010528845.1 or (WP_010526638.1 and WP_010528845.1).
- ATP + Riboflavin => ADP + FMN + H+ in the cytosol. Riboflavin kinase (EC 2.7.1.26), encoded by WP_010527566.1.
- ATP + FMN + H+ => FAD + Diphosphate in the cytosol. FMN adenylyltransferase (EC 2.7.7.2), encoded by WP_010527566.1.
- D-Erythrose 4-phosphate + H2O + NAD+ <=> 4-Phospho-D-erythronate + 2 H+ + NADH in the cytosol. Erythrose 4-phosphate dehydrogenase (EC 1.2.1.72), encoded by WP_010527967.1.
- 4-Phospho-D-erythronate + NAD+ <=> H+ + NADH + 2-Oxo-3-hydroxy-4-phosphobutanoate in the cytosol. Erythronate 4-phosphate (4per) dehydrogenase (EC 1.1.1.290), encoded by WP_010526899.1.
- ATP + GDP => AMP + H+ + Guanosine 3',5'-bis(diphosphate) in the cytosol. GDP diphosphokinase (EC 2.7.6.5), encoded by WP_010527368.1.
- H2O + Guanosine 3',5'-bis(diphosphate) => GDP + Diphosphate in the cytosol. Guanosine-3',5'-bis(diphosphate) 3'-diphosphatase (EC 3.1.7.2), encoded by WP_010527368.1 or WP_010528254.1.
- Oxidized glutathione + H+ + NADPH <=> 2 Reduced glutathione + NADP+ in the cytosol. Glutathione oxidoreductase (EC 1.8.1.7), no gene assigned.
- GTP + H2O => 2-Amino-4-hydroxy-6-(erythro-1,2,3-trihydroxypropyl)dihydropteridine triphosphate + Formate + H+ in the cytosol. GTP cyclohydrolase I (EC 3.5.4.16), encoded by WP_010526272.1 or WP_010528037.1.
- 2-Amino-4-hydroxy-6-(erythro-1,2,3-trihydroxypropyl)dihydropteridine triphosphate + H2O => Dihydroneopterin monophosphate + H+ + Diphosphate in the cytosol. Dihydroneopterin triphosphate pyrophosphatase (EC 3.6.1.67), encoded by WP_010526238.1.
- Dihydroneopterin monophosphate + H2O => Dihydroneopterin + Phosphate in the cytosol. Dihydroneopterin monophosphate dephosphorylase (EC 3.6.1.-), encoded by WP_010526238.1.
- Dihydroneopterin <=> 6-hydroxymethyl dihydropterin + Glycolaldehyde in the cytosol. Dihydroneopterin aldolase reversible (EC 4.1.2.25), encoded by WP_010527511.1.
- 6-hydroxymethyl dihydropterin + ATP => 6-hydroxymethyl-dihydropterin pyrophosphate + AMP + H+ in the cytosol. 6-hydroxymethyl-dihydropterin pyrophosphokinase (EC 2.7.6.3), encoded by WP_010526719.1 or WP_010528087.1.
- GTP + 3 H2O => 2,5-Diamino-6-(ribosylamino)-4-(3H)-pyrimidinone 5'-phosphate + Formate + 2 H+ + Diphosphate in the cytosol. GTP cyclohydrolase II (25drapp) (EC 3.5.4.25), encoded by WP_010528718.1.
- 2,5-Diamino-6-(ribosylamino)-4-(3H)-pyrimidinone 5'-phosphate + H+ + H2O => 5-Amino-6-(5'-phosphoribosylamino)uracil + Ammonium in the cytosol. Diaminohydroxyphosphoribosylaminopryrimidine deaminase (25drapp) (EC 3.5.4.26), encoded by WP_010527615.1.
- 5-Amino-6-(5'-phosphoribosylamino)uracil + H+ + NADPH => 5-Amino-6-(5'-phosphoribitylamino)uracil + NADP+ in the cytosol. 5-amino-6-(5-phosphoribosylamino)uracil reductase (EC 1.1.1.193), encoded by WP_010527615.1.
- 5-Amino-6-(5'-phosphoribitylamino)uracil + H2O => 4-(1-D-Ribitylamino)-5-aminouracil + Phosphate in the cytosol. Pyrimidine phosphatase (EC 3.1.3.-), no gene assigned.
- ATP + GTP => AMP + Guanosine 3'-diphosphate 5'-triphosphate + H+ in the cytosol. GTP diphosphokinase (EC 2.7.6.5), encoded by WP_010527368.1 or WP_010527846.1.
- Guanosine 3'-diphosphate 5'-triphosphate + H2O => GTP + Diphosphate in the cytosol. Guanosine 3'-diphosphate 5'-triphosphate 3'-diphosphatase (EC 3.1.7.2), encoded by WP_010528254.1.
- 4-Methyl-5-(2-hydroxyethyl)-thiazole + ATP => 4-Methyl-5-(2-phosphoethyl)-thiazole + ADP + H+ in the cytosol. Hydroxyethylthiazole kinase (EC 2.7.1.50), encoded by WP_010528277.1.
- 4-Amino-5-hydroxymethyl-2-methylpyrimidine + ATP => 4-Amino-2-methyl-5-phosphomethylpyrimidine + ADP + H+ in the cytosol. Hydroxymethylpyrimidine kinase (ATP) (EC 2.7.1.49), encoded by WP_029626682.1.
- 4-Amino-2-methyl-5-phosphomethylpyrimidine + ATP => 2-Methyl-4-amino-5-hydroxymethylpyrimidine diphosphate + ADP in the cytosol. Phosphomethylpyrimidine kinase (EC 2.7.4.7), encoded by WP_029626682.1.
- Chorismate <=> Isochorismate in the cytosol. Isochorismate synthase (EC 5.4.4.2), encoded by WP_010526791.1.
- H+ + Octanoyl-ACP (n-C8:0ACP) => Acyl carrier protein + Octanoate (protein bound) in the cytosol. Lipoyl(octanoyl) transferase, encoded by WP_010526945.1.
- [4Fe-4S] iron-sulfur cluster + 2 S-Adenosyl-L-methionine + H+ + NAD+ + Octanoate (protein bound) => [2Fe-2S] iron-sulfur cluster + 2 5'-Deoxyadenosine + 2 Fe2+ + Lipoate (protein bound) + 2 L-Methionine + NADH in the cytosol. Lipoate synthase, encoded by WP_010526944.1.
- [2Fe-2S] iron-sulfur cluster + S-Adenosyl-L-methionine + Dethiobiotin => [2Fe-1S] desulfurated iron-sulfur cluster + Biotin + 5'-Deoxyadenosine + H+ + L-Methionine in the cytosol. Biotin synthase, no gene assigned.
- [2Fe-1S] desulfurated iron-sulfur cluster + ATP + H2O + SufBCD scaffold complex + SufSE with bound sulfur => ADP + 5 H+ + Phosphate + SufBCD with bound [2Fe-2S] cluster + SufSE sulfur acceptor complex in the cytosol. SUF [2Fe-2S] regeneration, encoded by WP_010526209.1 and WP_010526210.1 and WP_010526211.1 and WP_010526212.1 and WP_010526213.1.
- ATP + FADH2 + 2 Fe2+ + H2O + SufBCD with bound [2Fe-2S] cluster + 2 SufSE with bound sulfur => ADP + FAD + 7 H+ + Phosphate + SufBCD with two bound [2Fe-2S] clusters + 2 SufSE sulfur acceptor complex in the cytosol. SUF [2Fe-2S] Synthesis II, no gene assigned.
- FADH2 + 2 H+ + SufBCD with two bound [2Fe-2S] clusters => FAD + SufBCD with bound [4Fe-4S] cluster in the cytosol. SUF [4Fe-4S] Reduction, encoded by WP_010526209.1 and WP_010526210.1 and WP_010526211.1.
- 4 H+ + SufBCD with bound [4Fe-4S] cluster => [4Fe-4S] iron-sulfur cluster + SufBCD scaffold complex in the cytosol. SUF [4Fe-4S] Transfer, no gene assigned.
- 2 [4Fe-4S] iron-sulfur cluster + 2 H+ + Hydrogen peroxide => 2 [3Fe-4S] damaged iron-sulfur cluster + 2 Fe3+ + 2 H2O in the cytosol. Iron-sulfur cluster damage (peroxide, spontaneous), spontaneous (no gene).
- [3Fe-4S] damaged iron-sulfur cluster + Fe2+ => [4Fe-4S] iron-sulfur cluster in the cytosol. Iron-sulfur cluster repair, encoded by WP_010526657.1.
- L-Cysteine + SufSE sulfur acceptor complex => L-Alanine + SufSE with bound sulfur in the cytosol. SUF Cysteine desulfuration, encoded by WP_010526212.1 and WP_010526213.1.
- 3-Methyl-2-oxobutanoate + H2O + 5,10-Methylenetetrahydrofolate => 2-Dehydropantoate + 5,6,7,8-Tetrahydrofolate in the cytosol. 3-methyl-2-oxobutanoate hydroxymethyltransferase (EC 2.1.2.11), encoded by WP_010528622.1.
- 2-Dehydropantoate + H+ + NADPH => NADP+ + (R)-Pantoate in the cytosol. 2-dehydropantoate 2-reductase (EC 1.1.1.169), encoded by WP_010527887.1.
- H2O + NAD+ => AMP + 2 H+ + NMN in the cytosol. NAD diphosphatase (EC 3.6.1.9), encoded by WP_010527092.1 or WP_010527841.1.
- ATP + H+ + NMN => NAD+ + Diphosphate in the cytosol. Nicotinamide-nucleotide adenylyltransferase (EC 2.7.7.18), encoded by WP_010526107.1 or WP_010528059.1.
- ATP + NAD+ => ADP + H+ + NADP+ in the cytosol. NAD kinase (EC 2.7.1.23), encoded by WP_010527344.1.
- ATP + Deamino-NAD+ + Ammonium => AMP + H+ + NAD+ + Diphosphate in the cytosol. NAD synthase (nh3) (EC 6.3.1.5), encoded by WP_010526499.1 or WP_010527939.1.
- H2O + Nicotinamide => Nicotinate + Ammonium in the cytosol. Nicotinamidase (EC 3.5.1.19), encoded by WP_010528329.1.
- ATP + H2O + Nicotinate + 5-Phospho-alpha-D-ribose 1-diphosphate => ADP + Nicotinate D-ribonucleotide + Phosphate + Diphosphate in the cytosol. Nicotinic acid mononucleotide pyrophosphorylase (EC 6.3.4.21), encoded by WP_010528328.1.
- ATP + H+ + Octanoate (n-C8:0) => AMP + Octanoate (protein bound) + Diphosphate in the cytosol. Octanoate non-lipoylated apo domain ligase, encoded by WP_010526496.1.
- ATP + Pyridoxal => ADP + H+ + Pyridoxal 5'-phosphate in the cytosol. Pyridoxal kinase (EC 2.7.1.35), no gene assigned.
- ATP + N Ribosylnicotinamide C11H15N2O5 => ADP + H+ + NMN in the cytosol. Ribosylnicotinamide kinase (EC 2.7.1.22), encoded by WP_010526107.1 or WP_010526583.1.

Genes: WP_010528230.1, WP_010526046.1, WP_010526875.1, WP_010528790.1, WP_010527324.1, WP_010527895.1, WP_010528833.1, WP_010527615.1, WP_010526614.1, WP_010528523.1, WP_010526494.1, WP_010527692.1, WP_010528025.1, WP_010528718.1, WP_010527586.1, WP_010526439.1, WP_010526082.1, WP_010526793.1, WP_010528275.1, WP_010527511.1, WP_010526130.1, WP_010527630.1, WP_010527713.1, WP_010526112.1, WP_010527619.1, WP_010526238.1, WP_010526853.1, WP_010527887.1, WP_010526190.1, WP_010528743.1, WP_010527967.1, WP_010528599.1, WP_010526657.1, WP_010527566.1, WP_010528378.1, WP_010527368.1, WP_010528254.1, WP_010528374.1, WP_010527506.1, WP_010526272.1, WP_010528037.1, WP_010527846.1, WP_010528277.1, WP_010528375.1, WP_029626682.1, WP_010526719.1, WP_010528087.1, WP_010526791.1, WP_010528018.1, WP_074964269.1, WP_010526945.1, WP_010526944.1, WP_010527016.1, WP_010527595.1, WP_010528622.1, WP_010527092.1, WP_010527841.1, WP_010527344.1, WP_010526499.1, WP_010527939.1, WP_010528328.1, WP_010526107.1, WP_010528059.1, WP_010528329.1, WP_010527536.1, WP_010526496.1, WP_010526071.1, WP_010526615.1, WP_010526320.1, WP_010526196.1, WP_010527342.1, WP_010526899.1, WP_010528338.1, WP_029626694.1, WP_010528426.1, WP_010527616.1, WP_010526984.1, WP_010527696.1, WP_010528845.1, WP_010526638.1, WP_010526583.1, WP_010526209.1, WP_010526210.1, WP_010526211.1, WP_010526212.1, WP_010526213.1, WP_010526792.1, WP_010528198.1, WP_010526080.1, WP_010527886.1, WP_010528185.1, WP_010528278.1, WP_010527346.1, WP_010528376.1, WP_010528379.1

Subsystem: Cofactor and Prosthetic Group Biosynthesis